One subsystem of EMBL GEMs Agromyces italicus DSM 16388, a genome-scale metabolic model of Agromyces italicus DSM 16388: 5 reactions and 3 genes.
The model file names no subsystems; reactions are grouped by the subsystem or pathway that their identifiers have in BiGG, VMH, KEGG or MetaCyc, so a group may be only a fragment of its pathway.

- Acetyl-CoA + Decanoyl CoA <-> 3-Oxododecanoyl-CoA + CoA in the cytosol. Acetyl CoA C acyltransferase  decanoyl CoA (EC 2.3.1.16), no gene assigned.
- Acetyl-CoA + Dodecanoyl CoA n C120CoA <-> 3-Oxotetradecanoyl-CoA + CoA in the cytosol. Acetyl CoA C acyltransferase  dodecanoyl CoA, no gene assigned.
- O2 + 2 2-Methylbutanoyl-CoA -> 2 H2O + 2 Trans-2-Methylbut-2-enoyl-CoA in the cytosol. Acyl CoA dehydrogenase  2 methylbutnoyl CoA (EC 1.3.99.2), encoded by WP_022890909.1 or WP_026378712.1.
- NAD+ + Decanoyl CoA <-> Trans-Dec-2-enoyl-CoA + H+ + NADH in the cytosol. Acyl CoA dehydrogenase  decanoyl CoA (EC 1.1.1, 1.3.99.3), encoded by WP_022890435.1.
- NAD+ + Dodecanoyl CoA n C120CoA <-> H+ + NADH + Trans Dodec 2 enoyl CoA in the cytosol. Acyl CoA dehydrogenase  dodecanoyl CoA, encoded by WP_022890435.1.

Subsystem: Lipids